Organism: Sequoiadendron giganteum
Source: MapMan bin assignment (PLAZA 5.0)

Subgroup 1 (1):
SEGI_01931

N-acetylglucosamine transferase (2):
SEGI_12158, SEGI_29220

Subgroup 3 (2):
SEGI_21451, SEGI_38166

MapMan bin: Protein modification > glycosylation > O-linked glycosylation > serine/threonine O-linked glycosylation
Identifier: 18.1.2.2
Parent bin: Protein modification > glycosylation > O-linked glycosylation
Child terms with annotated genes: Protein modification > glycosylation > O-linked glycosylation > serine/threonine O-linked glycosylation > O-fucosyltransferase (SPY) (1); Protein modification > glycosylation > O-linked glycosylation > serine/threonine O-linked glycosylation > N-acetylglucosamine transferase (SEC) (2); Protein modification > glycosylation > O-linked glycosylation > serine/threonine O-linked glycosylation > O-fucosyltransferase (OFT1) (2)
